Tetrahydrofolate interconversion in Nonomuraea deserti

Class: One-carbon metabolism. Proteins placed by automatic annotation (unreviewed entries).

Member: glycine hydroxymethyltransferase (EC 2.1.2.1). Genes: glyA (E1292_13740, A0A4R4VQ66), glyA (E1292_12430, A0A4R4VX07)
  (6R)-5,10-methylene-5,6,7,8-tetrahydrofolate + glycine + H2O = (6S)-5,6,7,8-tetrahydrofolate + L-serine [RHEA:15481]
Member: methylenetetrahydrofolate reductase (NADH) (EC 1.5.1.54); methylenetetrahydrofolate reductase [NAD(P)H] (EC 1.5.1.20). Genes: E1292_49995 (A0A4R4U5R6), metF (E1292_42185, A0A4R4UIQ4)
  (6S)-5-methyl-5,6,7,8-tetrahydrofolate + NAD(+) = (6R)-5,10-methylene-5,6,7,8-tetrahydrofolate + NADH + H(+) [RHEA:19821]
Member: methylenetetrahydrofolate dehydrogenase (NADP(+)) (EC 1.5.1.5); methenyltetrahydrofolate cyclohydrolase (EC 3.5.4.9). Genes: folD (E1292_48985, A0A4R4U8U9)
  (6R)-5,10-methylene-5,6,7,8-tetrahydrofolate + NADP(+) = (6R)-5,10-methenyltetrahydrofolate + NADPH [RHEA:22812]
  (6R)-5,10-methenyltetrahydrofolate + H2O = (6R)-10-formyltetrahydrofolate + H(+) [RHEA:23700]
Member: methenyltetrahydrofolate cyclohydrolase (EC 3.5.4.9); methylenetetrahydrofolate dehydrogenase (NADP(+)) (EC 1.5.1.5). Genes: folD (E1292_50000, A0A4R4TXC8), folD (E1292_15020, A0A4R4VLE0)
  (6R)-5,10-methenyltetrahydrofolate + H2O = (6R)-10-formyltetrahydrofolate + H(+) [RHEA:23700]
  (6R)-5,10-methylene-5,6,7,8-tetrahydrofolate + NADP(+) = (6R)-5,10-methenyltetrahydrofolate + NADPH [RHEA:22812]
